A KEGG organism pathway
Organism: Myxococcus landrumensis (Prokaryotes > Bacteria > Myxococcota > Myxococcus)
Genes are placed on KEGG's reference pathway by orthology. The organism may not use every step.
Only part of this genome's gene assignments is listed here.

[Genes]
- rplK (JY572_08975): large subunit ribosomal protein L11 [K02867]
- rplN (JY572_03590): large subunit ribosomal protein L14 [K02874]
- rplO (JY572_03635): large subunit ribosomal protein L15 [K02876]
- rplP (JY572_03575): large subunit ribosomal protein L16 [K02878]
- rplQ (JY572_03685): large subunit ribosomal protein L17 [K02879]
- rplR (JY572_03620): large subunit ribosomal protein L18 [K02881]
- rplB (JY572_03555): large subunit ribosomal protein L2 [K02886]
- rplT (JY572_05005): large subunit ribosomal protein L20 [K02887]
- rplU (JY572_18915): large subunit ribosomal protein L21 [K02888]
- rplV (JY572_03565): large subunit ribosomal protein L22 [K02890]
- rplX (JY572_03595): large subunit ribosomal protein L24 [K02895]
- rpmA (JY572_18910): large subunit ribosomal protein L27 [K02899]
- rplC (JY572_03905): large subunit ribosomal protein L3 [K02906]
- rpmD (JY572_03630): large subunit ribosomal protein L30 [K02907]
- rpmE (JY572_39130): large subunit ribosomal protein L31 [K02909]
- rpmF (JY572_00470): large subunit ribosomal protein L32 [K02911]
- rpmG (JY572_08995): large subunit ribosomal protein L33 [K02913]
- rpmH (JY572_26685): large subunit ribosomal protein L34 [K02914]
- rpmI (JY572_05000): large subunit ribosomal protein L35 [K02916]
- rpmJ (JY572_03660): large subunit ribosomal protein L36 [K02919]
- rplE (JY572_03600): large subunit ribosomal protein L5 [K02931]
- rplL (JY572_08960): large subunit ribosomal protein L7/L12 [K02935]
- rpsK (JY572_03670): small subunit ribosomal protein S11 [K02948]
- rpsM (JY572_03665): small subunit ribosomal protein S13 [K02952]
- rpsO (JY572_14880): small subunit ribosomal protein S15 [K02956]
- rpsQ (JY572_03585): small subunit ribosomal protein S17 [K02961]
- rpsS (JY572_03560): small subunit ribosomal protein S19 [K02965]
- rpsB (JY572_37410): small subunit ribosomal protein S2 [K02967]
- rpsT (JY572_00630): small subunit ribosomal protein S20 [K02968]
- rpsC (JY572_03570): small subunit ribosomal protein S3 [K02982]
- rpsD (JY572_03675): small subunit ribosomal protein S4 [K02986]
- rpsD (JY572_11750): small subunit ribosomal protein S4 [K02986]
- rpsE (JY572_03625): small subunit ribosomal protein S5 [K02988]
- rpsF (JY572_39450): small subunit ribosomal protein S6 [K02990]
- rpsG (JY572_03525): small subunit ribosomal protein S7 [K02992]
- rpsH (JY572_03610): small subunit ribosomal protein S8 [K02994]
- rpsI (JY572_15310): small subunit ribosomal protein S9 [K02996]

The pathway described above: Ribosome - Myxococcus landrumensis
KEGG pathway mlan03010
Class: Genetic Information Processing > Translation
